L-lysine biosynthesis via DAP pathway in Chitinophaga lutea

Class: Amino-acid biosynthesis. Proteins placed by automatic annotation (unreviewed entries).

Sub-pathway: (S)-tetrahydrodipicolinate from L-aspartate
Step 1 of 4: aspartate kinase (EC 2.7.2.4). Genes: EGT74_26285 (A0A3N4PQ68), EGT74_03835 (A0A3N4Q9H0)
  L-aspartate + ATP = 4-phospho-L-aspartate + ADP [RHEA:23776]
Step 1 of 4: aspartate kinase (EC 2.7.2.4); homoserine dehydrogenase (EC 1.1.1.3). Genes: EGT74_26115 (A0A3N4PQ41)
  L-aspartate + ATP = 4-phospho-L-aspartate + ADP [RHEA:23776]
  L-homoserine + NADP(+) = L-aspartate 4-semialdehyde + NADPH + H(+) [RHEA:15761]
  L-homoserine + NAD(+) = L-aspartate 4-semialdehyde + NADH + H(+) [RHEA:15757]
Step 2 of 4: aspartate-semialdehyde dehydrogenase (EC 1.2.1.11). Genes: asd (EGT74_07615, A0A3N4PXE5)
  L-aspartate 4-semialdehyde + phosphate + NADP(+) = 4-phospho-L-aspartate + NADPH + H(+) [RHEA:24284]
Step 3 of 4: 4-hydroxy-tetrahydrodipicolinate synthase (EC 4.3.3.7). Genes: dapA (EGT74_02695, A0A3N4PZY8)
  L-aspartate 4-semialdehyde + pyruvate = (2S,4S)-4-hydroxy-2,3,4,5-tetrahydrodipicolinate + H2O + H(+) [RHEA:34171]

Sub-pathway: DL-2,6-diaminopimelate from LL-2,6-diaminopimelate
Step 1 of 1: diaminopimelate epimerase (EC 5.1.1.7). Genes: dapF (EGT74_16105, A0A3N4PIQ5)
  (2S,6S)-2,6-diaminopimelate = meso-2,6-diaminopimelate [RHEA:15393]

Sub-pathway: L-lysine from DL-2,6-diaminopimelate
Step 1 of 1: diaminopimelate decarboxylase (EC 4.1.1.20). Genes: lysA (EGT74_11805, A0A3N4Q3J9)
  meso-2,6-diaminopimelate + H(+) = L-lysine + CO2 [RHEA:15101]
